Protein translocation > nucleus > nucleocytoplasmic transport > cargo receptor activities
Utricularia gibba, MapMan bin assignment (PLAZA 5.0)

Identifier: 23.5.1.2
Parent bin: Protein translocation > nucleus > nucleocytoplasmic transport
Child terms with annotated genes: Protein translocation > nucleus > nucleocytoplasmic transport > cargo receptor activities > import karyopherin (IMPA) (7); Protein translocation > nucleus > nucleocytoplasmic transport > cargo receptor activities > export karyopherin (XPO2) (1); Protein translocation > nucleus > nucleocytoplasmic transport > cargo receptor activities > export karyopherin (XPO3/XPOT) (1); Protein translocation > nucleus > nucleocytoplasmic transport > cargo receptor activities > transport karyopherin (XPO4) (1); Protein translocation > nucleus > nucleocytoplasmic transport > cargo receptor activities > transport karyopherin (XPO5) (1); Protein translocation > nucleus > nucleocytoplasmic transport > cargo receptor activities > export karyopherin (XPO7) (1); Protein translocation > nucleus > nucleocytoplasmic transport > cargo receptor activities > transport karyopherin (TNPO3) (2); Protein translocation > nucleus > nucleocytoplasmic transport > cargo receptor activities > import karyopherin (IMB2) (1); Protein translocation > nucleus > nucleocytoplasmic transport > cargo receptor activities > import karyopherin (IMB3) (1); Protein translocation > nucleus > nucleocytoplasmic transport > cargo receptor activities > import karyopherin (IMB5) (1); Protein translocation > nucleus > nucleocytoplasmic transport > cargo receptor activities > import karyopherin (KA120) (1); Protein translocation > nucleus > nucleocytoplasmic transport > cargo receptor activities > import karyopherin (SAD2/EMA1) (1); Protein translocation > nucleus > nucleocytoplasmic transport > cargo receptor activities > export karyopherin (XPO1) (2)

Protein translocation > nucleus > nucleocytoplasmic transport > cargo receptor activities > import karyopherin (IMPA) (7):
- unitig_37.g12405
- unitig_52.g16813
- unitig_578.g16624
- unitig_62.g23910
- unitig_749.g13563
- unitig_85.g27174
- unitig_90.g27434

Protein translocation > nucleus > nucleocytoplasmic transport > cargo receptor activities > export karyopherin (XPO2) (1):
unitig_736.g22809

Protein translocation > nucleus > nucleocytoplasmic transport > cargo receptor activities > export karyopherin (XPO3/XPOT) (1):
unitig_899.g14764

Protein translocation > nucleus > nucleocytoplasmic transport > cargo receptor activities > transport karyopherin (XPO4) (1):
unitig_46.g18343

Protein translocation > nucleus > nucleocytoplasmic transport > cargo receptor activities > transport karyopherin (XPO5) (1):
unitig_0.g2222

Protein translocation > nucleus > nucleocytoplasmic transport > cargo receptor activities > export karyopherin (XPO7) (1):
- unitig_22.g5335

Protein translocation > nucleus > nucleocytoplasmic transport > cargo receptor activities > transport karyopherin (TNPO3) (2):
unitig_21.g20456, unitig_744.g24392

Protein translocation > nucleus > nucleocytoplasmic transport > cargo receptor activities > import karyopherin (IMB2) (1):
- unitig_21.g20525

Protein translocation > nucleus > nucleocytoplasmic transport > cargo receptor activities > import karyopherin (IMB3) (1):
unitig_62.g23536

Protein translocation > nucleus > nucleocytoplasmic transport > cargo receptor activities > import karyopherin (IMB5) (1):
- unitig_699.g19897

Protein translocation > nucleus > nucleocytoplasmic transport > cargo receptor activities > import karyopherin (KA120) (1):
- unitig_26.g9084

Protein translocation > nucleus > nucleocytoplasmic transport > cargo receptor activities > import karyopherin (SAD2/EMA1) (1):
- unitig_21.g20552

Protein translocation > nucleus > nucleocytoplasmic transport > cargo receptor activities > export karyopherin (XPO1) (2):
- unitig_52.g16853
- unitig_62.g23840
